Pathway: Steroid biosynthesis - Temnothorax americanus
KEGG pathway tame00100
Organism: Temnothorax americanus (Eukaryotes > Animals > Insects > Hymenoptera)
Genes are placed on KEGG's reference pathway by orthology. The organism may not use every step.
Only part of this genome's gene assignments is listed here.
Class: Metabolism > Lipid metabolism

Reactions:
* 4,4-Dimethyl-5alpha-cholesta-8,14,24-trien-3beta-ol => 14-Demethyllanosterol. 14-Demethyllanosterol + NADP+ <=> 4,4-Dimethyl-5alpha-cholesta-8,14,24-trien-3beta-ol + NADPH + H+ (R05639, EC 1.3.1.70). Catalysed by Delta14-sterol reductase (lamin-B receptor): 143906319.
* Cholesterol ester => Cholesterol. Cholesterol ester + H2O <=> Cholesterol + Fatty acid (R01462, EC 3.1.1.13). Catalysed by lysosomal acid lipase/cholesteryl ester hydrolase: 143897827, 143908513.
